Organism: Polaribacter vadi. Proteins placed by automatic annotation (unreviewed entries).

Sub-pathway: S-adenosyl-L-methionine from L-methionine
Step 1 of 1: methionine adenosyltransferase (EC 2.5.1.6). Genes: metK (LPB3_15365, A0A1B8TR88)
  L-methionine + ATP + H2O = S-adenosyl-L-methionine + phosphate + diphosphate [RHEA:21080]

Pathway: S-adenosyl-L-methionine biosynthesis (amino-acid biosynthesis) in Polaribacter vadi.
